One subsystem of Gut microbiome atlas model msp_0511, a genome-scale metabolic model of unclassified Muribaculaceae (metagenomic species pangenome msp_0511): 146 reactions.
The model file names no subsystems; reactions are grouped by the subsystem or pathway that their identifiers have in BiGG, VMH, KEGG or MetaCyc, so a group may be only a fragment of its pathway.

1. t_Cl
   Cl- [boundary] <-> Cl- [cytosol]

2. t_Sulfate
   Sulfate [boundary] <-> Sulfate [cytosol]

3. t_Cu2+
   Cu2+ [boundary] <-> Cu2+ [cytosol]

4. t_Mg
   Mg [boundary] <-> Mg [cytosol]

5. t_Ca2+
   Ca2+ [boundary] <-> Ca2+ [cytosol]

6. t_NH3
   NH3 [boundary] <-> NH3 [cytosol]

7. t_H2O
   H2O [boundary] <-> H2O [cytosol]

8. t_Biomass
   Biomass [boundary] <-> Biomass [cytosol]

9. t_D-Lactate
   D-Lactate [boundary] <-> D-Lactate [cytosol]

10. t_Formate
   Formate [boundary] <-> Formate [cytosol]

11. t_H2
   H2 [boundary] <-> H2 [cytosol]

12. t_Nitrite
   Nitrite [boundary] <-> Nitrite [cytosol]

13. t_Phosphate
   Phosphate [boundary] <-> Phosphate [cytosol]

14. t_Propionate
   Propionate [boundary] <-> Propionate [cytosol]

15. t_O2
   O2 [boundary] <-> O2 [cytosol]

16. t_D-Glucose
   D-Glucose [boundary] <-> D-Glucose [cytosol]

17. t_CO2
   CO2 [boundary] <-> CO2 [cytosol]

18. t_Acetate
   Acetate [boundary] <-> Acetate [cytosol]

19. t_Succinate
   Succinate [boundary] <-> Succinate [cytosol]

20. t_(S,S)-2,3-Butanediol
   (S,S)-2,3-Butanediol [boundary] <-> (S,S)-2,3-Butanediol [cytosol]

21. t_H2S
   H2S [boundary] <-> H2S [cytosol]

22. t_Fe2
   Fe2+ [boundary] <-> Fe2+ [cytosol]

23. t_fe3
   fe3 [boundary] <-> fe3 [cytosol]

24. t_Acetaldehyde
   Acetaldehyde [boundary] <-> Acetaldehyde [cytosol]

25. t_Adenosine
   Adenosine [boundary] <-> Adenosine [cytosol]

26. t_AMP
   AMP [boundary] <-> AMP [cytosol]

27. t_Amylotriose
   Amylotriose [boundary] <-> Amylotriose [cytosol]

28. t_BIOT
   BIOT [boundary] <-> BIOT [cytosol]

29. t_Choline
   Choline [boundary] <-> Choline [cytosol]

30. t_Cytidine
   Cytidine [boundary] <-> Cytidine [cytosol]

31. t_Cytosine
   Cytosine [boundary] <-> Cytosine [cytosol]

32. t_DAlanine
   D-Alanine [boundary] <-> D-Alanine [cytosol]

33. t_Deoxyadenosine
   Deoxyadenosine [boundary] <-> Deoxyadenosine [cytosol]

34. t_Deoxycytidine
   Deoxycytidine [boundary] <-> Deoxycytidine [cytosol]

35. t_Deoxyguanosine
   Deoxyguanosine [boundary] <-> Deoxyguanosine [cytosol]

36. t_Deoxyinosine
   Deoxyinosine [boundary] <-> Deoxyinosine [cytosol]

37. t_Deoxyuridine
   Deoxyuridine [boundary] <-> Deoxyuridine [cytosol]

38. t_DRibose
   D-Ribose [boundary] <-> D-Ribose [cytosol]

39. t_DSerine
   D-Serine [boundary] <-> D-Serine [cytosol]

40. t_Glycerol
   Glycerol [boundary] <-> Glycerol [cytosol]

41. t_GSH
   GSH [boundary] <-> GSH [cytosol]

42. t_Guanine
   Guanine [boundary] <-> Guanine [cytosol]

43. t_H2S2O3
   H2S2O3 [boundary] <-> H2S2O3 [cytosol]

44. t_Heme
   Heme [boundary] <-> Heme [cytosol]

45. t_Homocysteine
   Homocysteine [boundary] <-> Homocysteine [cytosol]

46. t_HYXN
   HYXN [boundary] <-> HYXN [cytosol]

47. t_Inosine
   Inosine [boundary] <-> Inosine [cytosol]

48. t_LACT
   LACT [boundary] <-> LACT [cytosol]

49. t_LAlanine
   L-Alanine [boundary] <-> L-Alanine [cytosol]

50. t_LArginine
   L-Arginine [boundary] <-> L-Arginine [cytosol]

51. t_LAsparagine
   L-Asparagine [boundary] <-> L-Asparagine [cytosol]

52. t_LAspartate
   L-Aspartate [boundary] <-> L-Aspartate [cytosol]

53. t_LCysteine
   L-Cysteine [boundary] <-> L-Cysteine [cytosol]

54. t_LGlutamate
   L-Glutamate [boundary] <-> L-Glutamate [cytosol]

55. t_LGlutamine
   L-Glutamine [boundary] <-> L-Glutamine [cytosol]

56. t_LHistidine
   L-Histidine [boundary] <-> L-Histidine [cytosol]

57. t_LInositol
   L-Inositol [boundary] <-> L-Inositol [cytosol]

58. t_LIsoleucine
   L-Isoleucine [boundary] <-> L-Isoleucine [cytosol]

59. t_LLeucine
   L-Leucine [boundary] <-> L-Leucine [cytosol]

60. t_LLysine
   L-Lysine [boundary] <-> L-Lysine [cytosol]

61. t_LMethionine
   L-Methionine [boundary] <-> L-Methionine [cytosol]

62. t_LPhenylalanine
   L-Phenylalanine [boundary] <-> L-Phenylalanine [cytosol]

63. t_LThreonine
   L-Threonine [boundary] <-> L-Threonine [cytosol]

64. t_LTryptophan
   L-Tryptophan [boundary] <-> L-Tryptophan [cytosol]

65. t_LTyrosine
   L-Tyrosine [boundary] <-> L-Tyrosine [cytosol]

66. t_LValine
   L-Valine [boundary] <-> L-Valine [cytosol]

67. t_Maltose
   Maltose [boundary] <-> Maltose [cytosol]

68. t_Niacin
   Niacin [boundary] <-> Niacin [cytosol]

69. t_Ornithine
   Ornithine [boundary] <-> Ornithine [cytosol]

70. t_PPi
   PPi [boundary] <-> PPi [cytosol]

71. t_XAN
   XAN [boundary] <-> XAN [cytosol]

72. t_5Deoxyadenosine
   5'-Deoxyadenosine [boundary] <-> 5'-Deoxyadenosine [cytosol]

73. t_Acetoacetate
   Acetoacetate [boundary] <-> Acetoacetate [cytosol]

74. t_Calomide
   Calomide [boundary] <-> Calomide [cytosol]

75. t_Carnosine
   Carnosine [boundary] <-> Carnosine [cytosol]

76. t_Cbl
   Cbl [boundary] <-> Cbl [cytosol]

77. t_CysGly
   Cys-Gly [boundary] <-> Cys-Gly [cytosol]

78. t_Glycine
   Glycine [boundary] <-> Glycine [cytosol]

79. t_Glycolaldehyde
   Glycolaldehyde [boundary] <-> Glycolaldehyde [cytosol]

80. t_LProline
   L-Proline [boundary] <-> L-Proline [cytosol]

81. t_Maltohexaose
   Maltohexaose [boundary] <-> Maltohexaose [cytosol]

82. t_Methanol
   Methanol [boundary] <-> Methanol [cytosol]

83. t_NAcetylDglucosamine
   N-Acetyl-D-glucosamine [boundary] <-> N-Acetyl-D-glucosamine [cytosol]

84. t_Putrescine
   Putrescine [boundary] <-> Putrescine [cytosol]

85. t_Pyridoxal
   Pyridoxal [boundary] <-> Pyridoxal [cytosol]

86. t_Riboflavin
   Riboflavin [boundary] <-> Riboflavin [cytosol]

87. t_Sorbitol
   Sorbitol [boundary] <-> Sorbitol [cytosol]

88. t_Spermidine
   Spermidine [boundary] <-> Spermidine [cytosol]

89. t_Sucrose
   Sucrose [boundary] <-> Sucrose [cytosol]

90. t_Taurine
   Taurine [boundary] <-> Taurine [cytosol]

91. t_Thiamin
   Thiamin [boundary] <-> Thiamin [cytosol]

92. t_Thyminose
   Thyminose [boundary] <-> Thyminose [cytosol]

93. t_TRHL
   TRHL [boundary] <-> TRHL [cytosol]

94. t_Uracil
   Uracil [boundary] <-> Uracil [cytosol]

95. t_Uridine
   Uridine [boundary] <-> Uridine [cytosol]

96. t_Mn2+
   Mn2+ [boundary] <-> Mn2+ [cytosol]

97. t_Formaldehyde
   Formaldehyde [boundary] <-> Formaldehyde [cytosol]

98. t_Fumarate
   Fumarate [boundary] <-> Fumarate [cytosol]

99. t_Adenine
   Adenine [boundary] <-> Adenine [cytosol]

100. t_Nicotinamide
   Nicotinamide [boundary] <-> Nicotinamide [cytosol]

101. t_Co2+
   Co2+ [boundary] <-> Co2+ [cytosol]

102. t_D-Glutamate
   D-Glutamate [boundary] <-> D-Glutamate [cytosol]

103. t_Chorismate
   Chorismate [boundary] <-> Chorismate [cytosol]

104. t_Folate
   Folate [boundary] <-> Folate [cytosol]

105. t_N-Acetyl-D-mannosamine
   N-Acetyl-D-mannosamine [boundary] <-> N-Acetyl-D-mannosamine [cytosol]

106. t_Siroheme
   Siroheme [boundary] <-> Siroheme [cytosol]

107. t_Menaquinone 7
   Menaquinone 7 [boundary] <-> Menaquinone 7 [cytosol]

108. NADH dehydrogenase (menaquinone-7 & 4 protons), EC 1.6.5.3
   NADH [cytosol] + 5 H+ [cytosol] + Menaquinone 7 [cytosol] -> NAD [cytosol] + mql7 [cytosol] + 4 H+ [extracellularC]

109. NADH dehydrogenase (Menaquinone 7 & 2 protons)
   NADH [cytosol] + 3 H+ [cytosol] + Menaquinone 7 [cytosol] -> NAD [cytosol] + mql7 [cytosol] + 2 H+ [extracellularC]

110. t_2-Demethylmenaquinone 8
   2-Demethylmenaquinone 8 [boundary] <-> 2-Demethylmenaquinone 8 [cytosol]

111. NADH dehydrogenase (demethylmenaquinone-8 & 3 protons) (periplasm), EC 1.6.5.3
   NADH [cytosol] + 2-Demethylmenaquinone 8 [cytosol] + H+ [extracellularC] -> NAD [cytosol] + 2-Demethylmenaquinol 8 [cytosol]

112. NADH dehydrogenase (demethylmenaquinone-8 & 2.8 protons), EC 1.6.5.3
   NADH [cytosol] + 3.8 H+ [cytosol] + 2-Demethylmenaquinone 8 [cytosol] -> NAD [cytosol] + 2-Demethylmenaquinol 8 [cytosol] + 2.8 H+ [extracellularC]

113. t_Menaquinone 8
   Menaquinone 8 [boundary] <-> Menaquinone 8 [cytosol]

114. NADH dehydrogenase (menaquinone-8 & 3 protons) (periplasm), EC 1.6.5.3
   NADH [cytosol] + 4 H+ [cytosol] + Menaquinone 8 [cytosol] -> NAD [cytosol] + Menaquinol 8 [cytosol] + 3 H+ [extracellularC]

115. NADH dehydrogenase (menaquinone-8 & 2 protons), EC 1.6.5.3
   NADH [cytosol] + 3 H+ [cytosol] + Menaquinone 8 [cytosol] -> NAD [cytosol] + Menaquinol 8 [cytosol] + 2 H+ [extracellularC]

116. t_Ubiquinone-8
   Ubiquinone-8 [boundary] <-> Ubiquinone-8 [cytosol]

117. t_2-Oxobutyrate
   2-Oxobutyrate [boundary] <-> 2-Oxobutyrate [cytosol]

118. t_3MOP
   3MOP [boundary] <-> 3MOP [cytosol]

119. t_ABEE
   ABEE [boundary] <-> ABEE [cytosol]

120. t_Neu5Ac
   Neu5Ac [boundary] <-> Neu5Ac [cytosol]

121. t_Glycerol-3-phosphate
   Glycerol-3-phosphate [boundary] <-> Glycerol-3-phosphate [cytosol]

122. t_H+
   H+ [boundary] <-> H+ [cytosol]

123. t_indol
   indol [boundary] <-> indol [cytosol]

124. t_Nicotinamide ribonucleotide
   Nicotinamide ribonucleotide [boundary] <-> Nicotinamide ribonucleotide [cytosol]

125. t_PAN
   PAN [boundary] <-> PAN [cytosol]

126. t_Pyridoxal phosphate
   Pyridoxal phosphate [boundary] <-> Pyridoxal phosphate [cytosol]

127. t_Zn2+
   Zn2+ [boundary] <-> Zn2+ [cytosol]

128. t_1,2-Diacyl-sn-glycerol dioctadecanoyl
   1,2-Diacyl-sn-glycerol dioctadecanoyl [boundary] <-> 1,2-Diacyl-sn-glycerol dioctadecanoyl [cytosol]

129. t_meso-2,6-Diaminopimelate
   meso-2,6-Diaminopimelate [boundary] <-> meso-2,6-Diaminopimelate [cytosol]

130. t_L-Serine
   L-Serine [boundary] <-> L-Serine [cytosol]

131. t_D-Fructose
   D-Fructose [boundary] <-> D-Fructose [cytosol]

132. t_D-Mannose
   D-Mannose [boundary] <-> D-Mannose [cytosol]

133. t_beta D-Galactose
   beta D-Galactose [boundary] <-> beta D-Galactose [cytosol]

134. t_L-Fucose
   L-Fucose [boundary] <-> L-Fucose [cytosol]

135. t_Starch
   Starch [boundary] <-> Starch [cytosol]

136. t_octanoate
   octanoate [boundary] <-> octanoate [cytosol]

137. t_Amylose
   Amylose [boundary] <-> Amylose [cytosol]

138. t_Raffinose_Melitose
   Melitose [boundary] <-> Melitose [cytosol]

139. t_Isovaleric_acid
   Isovaleric acid [boundary] <-> Isovaleric acid [cytosol]

140. t_H2O2
   H2O2 [boundary] <-> H2O2 [cytosol]

141. NADH dehydrogenase (ubiquinone-8 & 3 protons) (periplasm), EC 1.6.5.3
   NADH [cytosol] + 4 H+ [cytosol] + Ubiquinone-8 [cytosol] -> NAD [cytosol] + Ubiquinol-8 [cytosol] + 3 H+ [extracellularC]

142. NADH:ubiquinone oxidoreductase, EC 1.6.5.3, 1.6.99.3
   QH2 [cytosol] -> Q [cytosol] + 2 H+ [extracellularC]

143. NADH dehydrogenase (ubiquinone-8 & 4 protons), EC 1.6.5.3
   NADH [cytosol] + 5 H+ [cytosol] + Ubiquinone-8 [cytosol] -> NAD [cytosol] + Ubiquinol-8 [cytosol] + 4 H+ [extracellularC]

144. NADH dehydrogenase (methylmenaquinone-7 & 4 protons), EC 1.6.5.3
   NADH [cytosol] + 5 H+ [cytosol] + methylmenaquinone 7 [cytosol] -> NAD [cytosol] + methymenaquinol 7 [cytosol] + 4 H+ [extracellularC]

145. NADH dehydrogenase (ubiquinone-8 & 3.5 protons), EC 1.6.5.3
   NADH [cytosol] + 4.5 H+ [cytosol] + Ubiquinone-8 [cytosol] -> NAD [cytosol] + Ubiquinol-8 [cytosol] + 3.5 H+ [extracellularC]

146. t_Sulfite
   Sulfite [boundary] <-> Sulfite [cytosol]

Subsystem: Transport